# Glycolysis / Gluconeogenesis - Thioclava nitratireducens
KEGG pathway thw00010
Organism: Thioclava nitratireducens (Prokaryotes > Bacteria > Alphaproteobacteria > Thioclava)
Derived from the reference map by orthology, which does not show that the pathway is active here.
Class: Metabolism > Carbohydrate metabolism

Glycolysis is the process of converting glucose into pyruvate and generating small amounts of ATP (energy) and NADH (reducing power). It is a central pathway that produces important precursor metabolites: six-carbon compounds of glucose-6P and fructose-6P and three-carbon compounds of glycerone-P, glyceraldehyde-3P, glycerate-3P, phosphoenolpyruvate, and pyruvate. Acetyl-CoA, another important precursor metabolite, is produced by oxidative decarboxylation of pyruvate. When the enzyme genes of this pathway are examined in completely sequenced genomes, the reaction steps of three-carbon compounds from glycerone-P to pyruvate form a conserved core module, which is found in almost all organisms and which sometimes contains operon structures in bacterial genomes. Gluconeogenesis is a synthesis pathway of glucose from noncarbohydrate precursors. It is essentially a reversal of glycolysis with minor variations of alternative paths.

## Glycolysis (Embden-Meyerhof pathway), glucose => pyruvate (module M00001, complete in this genome)
1) alpha-D-Glucose => alpha-D-Glucose 6-phosphate. ATP + alpha-D-Glucose <=> ADP + alpha-D-Glucose 6-phosphate (R01786, EC 2.7.1.2). Catalysed by glucokinase: BMG03_10465.
2) alpha-D-Glucose 6-phosphate <=> D-Fructose 6-phosphate (R13199, EC 5.3.1.9). Catalysed by glucose-6-phosphate isomerase: BMG03_14095.
3) D-Fructose 6-phosphate => D-Fructose 1,6-bisphosphate. ATP + D-Fructose 6-phosphate <=> ADP + D-Fructose 1,6-bisphosphate (R00756, EC 2.7.1.11). Catalysed by 6-phosphofructokinase 2: BMG03_06925.
4) D-Fructose 1,6-bisphosphate <=> Glycerone phosphate + D-Glyceraldehyde 3-phosphate (R01068, EC 4.1.2.13). Catalysed by fructose-bisphosphate aldolase, class I: BMG03_12010; fructose-bisphosphate aldolase, class II: BMG03_00135, BMG03_10890.
5) Glycerone phosphate <=> D-Glyceraldehyde 3-phosphate. D-Glyceraldehyde 3-phosphate <=> Glycerone phosphate (R01015, EC 5.3.1.1). Catalysed by triosephosphate isomerase (TIM): BMG03_08705.
6) D-Glyceraldehyde 3-phosphate <=> 3-Phospho-D-glyceroyl phosphate. D-Glyceraldehyde 3-phosphate + Orthophosphate + NAD+ <=> 3-Phospho-D-glyceroyl phosphate + NADH + H+ (R01061, EC 1.2.1.12). Catalysed by glyceraldehyde 3-phosphate dehydrogenase (phosphorylating): BMG03_08455, BMG03_08460, BMG03_10885, BMG03_15200.
7) 3-Phospho-D-glyceroyl phosphate <=> 3-Phospho-D-glycerate. ATP + 3-Phospho-D-glycerate <=> ADP + 3-Phospho-D-glyceroyl phosphate (R01512, EC 2.7.2.3). Catalysed by phosphoglycerate kinase: BMG03_12005.
8) 3-Phospho-D-glycerate <=> 2-Phospho-D-glycerate. 2-Phospho-D-glycerate <=> 3-Phospho-D-glycerate (R01518, EC 5.4.2.12). Catalysed by 2,3-bisphosphoglycerate-independent phosphoglycerate mutase: BMG03_01895.
9) 2-Phospho-D-glycerate <=> Phosphoenolpyruvate. 2-Phospho-D-glycerate <=> Phosphoenolpyruvate + H2O (R00658, EC 4.2.1.11). Catalysed by enolase 1/2/3: BMG03_09765.
10) Phosphoenolpyruvate => Pyruvate. ATP + Pyruvate <=> ADP + Phosphoenolpyruvate (R00200, EC 2.7.1.40). Catalysed by pyruvate kinase: BMG03_17090.

## Gluconeogenesis, oxaloacetate => fructose-6P (module M00003, complete in this genome)
1) Oxaloacetate => Phosphoenolpyruvate. ATP + Oxaloacetate <=> ADP + Phosphoenolpyruvate + CO2 (R00341, EC 4.1.1.49). Catalysed by phosphoenolpyruvate carboxykinase (ATP): BMG03_18410.
2) Phosphoenolpyruvate <=> 2-Phospho-D-glycerate. Reaction R00658 (BMG03_09765), as in step 9 of module M00001.
3) 2-Phospho-D-glycerate <=> 3-Phospho-D-glycerate. Reaction R01518 (BMG03_01895), as in step 8 of module M00001.
4) 3-Phospho-D-glycerate <=> 3-Phospho-D-glyceroyl phosphate. Reaction R01512 (BMG03_12005), as in step 7 of module M00001.
5) 3-Phospho-D-glyceroyl phosphate <=> D-Glyceraldehyde 3-phosphate. Reaction R01061 (BMG03_08455, BMG03_08460, BMG03_10885, BMG03_15200), as in step 6 of module M00001.
6) D-Glyceraldehyde 3-phosphate <=> Glycerone phosphate. Reaction R01015 (BMG03_08705), as in step 5 of module M00001.
7) Glycerone phosphate + D-Glyceraldehyde 3-phosphate <=> D-Fructose 1,6-bisphosphate. Reaction R01068 (BMG03_12010, BMG03_00135, BMG03_10890), as in step 4 of module M00001.
8) D-Fructose 1,6-bisphosphate => D-Fructose 6-phosphate. D-Fructose 1,6-bisphosphate + H2O <=> D-Fructose 6-phosphate + Orthophosphate (R00762, EC 3.1.3.11). Catalysed by fructose-1,6-bisphosphatase I: BMG03_00140, BMG03_06555, BMG03_10870; fructose-1,6-bisphosphatase II / sedoheptulose-1,7-bisphosphatase: BMG03_06960.

## Pyruvate oxidation, pyruvate => acetyl-CoA (module M00307, complete in this genome)
1) Pyruvate + Thiamin diphosphate => 2-(alpha-Hydroxyethyl)thiamine diphosphate. Pyruvate + Thiamin diphosphate <=> 2-(alpha-Hydroxyethyl)thiamine diphosphate + CO2 (R00014, EC 1.2.4.1). Catalysed by pyruvate dehydrogenase E1 component subunit alpha: BMG03_12065; pyruvate dehydrogenase E1 component subunit beta: BMG03_12070.
2) 2-(alpha-Hydroxyethyl)thiamine diphosphate + Enzyme N6-(lipoyl)lysine <=> [Dihydrolipoyllysine-residue acetyltransferase] S-acetyldihydrolipoyllysine + Thiamin diphosphate (R03270, EC 1.2.4.1). Catalysed by pyruvate dehydrogenase E1 component subunit alpha: BMG03_12065; pyruvate dehydrogenase E1 component subunit beta: BMG03_12070.
3) [Dihydrolipoyllysine-residue acetyltransferase] S-acetyldihydrolipoyllysine <=> Acetyl-CoA + Enzyme N6-(dihydrolipoyl)lysine. Acetyl-CoA + Enzyme N6-(dihydrolipoyl)lysine <=> CoA + [Dihydrolipoyllysine-residue acetyltransferase] S-acetyldihydrolipoyllysine (R02569, EC 2.3.1.12). Catalysed by pyruvate dehydrogenase E2 component (dihydrolipoyllysine-residue acetyltransferase): BMG03_09515, BMG03_12075.
  Alternative to steps 1-3: Pyruvate => Acetyl-CoA. Pyruvate + CoA + NAD+ <=> Acetyl-CoA + CO2 + NADH + H+ (R00209, EC 1.2.1.104). Catalysed by pyruvate dehydrogenase E1 component subunit alpha: BMG03_12065; pyruvate dehydrogenase E1 component subunit beta: BMG03_12070; dihydrolipoyl dehydrogenase: BMG03_06615, BMG03_07570, BMG03_08915; pyruvate dehydrogenase E2 component (dihydrolipoyllysine-residue acetyltransferase): BMG03_09515, BMG03_12075.
4) Enzyme N6-(dihydrolipoyl)lysine <=> Enzyme N6-(lipoyl)lysine. Enzyme N6-(dihydrolipoyl)lysine + NAD+ <=> Enzyme N6-(lipoyl)lysine + NADH + H+ (R07618, EC 1.8.1.4). Catalysed by dihydrolipoyl dehydrogenase: BMG03_06615, BMG03_07570, BMG03_08915.

## Further reactions
  alpha-D-Glucose <=> beta-D-Glucose (R01602, EC 5.1.3.3). Catalysed by aldose 1-epimerase: BMG03_02755.
  beta-D-Glucose => beta-D-Glucose 6-phosphate. ATP + beta-D-Glucose <=> ADP + beta-D-Glucose 6-phosphate (R01600, EC 2.7.1.2). Catalysed by glucokinase: BMG03_10465.
  alpha-D-Glucose 6-phosphate <=> beta-D-Glucose 6-phosphate (R02739, EC 5.3.1.9). Catalysed by glucose-6-phosphate isomerase: BMG03_14095.
  alpha-D-Glucose 6-phosphate <=> beta-D-Fructose 6-phosphate (R02740, EC 5.3.1.9). Catalysed by glucose-6-phosphate isomerase: BMG03_14095.
  Pyruvate <=> Phosphoenolpyruvate. ATP + Pyruvate + H2O <=> AMP + Phosphoenolpyruvate + Orthophosphate (R00199, EC 2.7.9.2). Catalysed by pyruvate, water dikinase: BMG03_09475.
  Pyruvate <=> Phosphoenolpyruvate. ATP + Pyruvate + Orthophosphate <=> AMP + Phosphoenolpyruvate + Diphosphate (R00206, EC 2.7.9.1). Catalysed by pyruvate, orthophosphate dikinase: BMG03_15085.
  Acetate => Acetyl-CoA. ATP + Acetate + CoA <=> AMP + Diphosphate + Acetyl-CoA (R00235, EC 6.2.1.1). Catalysed by acetyl-CoA synthetase: BMG03_09505, BMG03_11930, BMG03_16685.
  Acetaldehyde <=> Acetate. Acetaldehyde + NAD+ + H2O <=> Acetate + NADH + H+ (R00710, EC 1.2.1.3). Catalysed by aldehyde dehydrogenase (NAD+): BMG03_02945, BMG03_07245, BMG03_14750, BMG03_18585.
  Acetaldehyde <=> Acetate. Acetaldehyde + NADP+ + H2O <=> Acetate + NADPH + H+ (R00711, EC 1.2.1.-). Catalysed by aldehyde dehydrogenase: BMG03_11375.
  Ethanol <=> Acetaldehyde. Ethanol + NAD+ <=> Acetaldehyde + NADH + H+ (R00754, EC 1.1.1.1). Catalysed by S-(hydroxymethyl)glutathione dehydrogenase / alcohol dehydrogenase: BMG03_14625.
  D-Glucose 1-phosphate <=> alpha-D-Glucose 6-phosphate (R00959, EC 5.4.2.2). Catalysed by phosphoglucomutase: BMG03_10855.
  Ethanol <=> Acetaldehyde. Ethanol + 2 Ferricytochrome c <=> 2 Ferrocytochrome c + Acetaldehyde + 2 H+ (R05198, EC 1.1.2.8). Catalysed by alcohol dehydrogenase (cytochrome c): BMG03_05640.

## Compounds on the reference map, across all species
Pyruvate; Acetyl-CoA; D-Glucose; Acetate; Oxaloacetate; Thiamin diphosphate; Phosphoenolpyruvate; Acetaldehyde; D-Fructose 6-phosphate; D-Glucose 1-phosphate; Glycerone phosphate; D-Glyceraldehyde 3-phosphate; (S)-Lactate; 3-Phospho-D-glycerate; beta-D-Glucose; 3-Phospho-D-glyceroyl phosphate; alpha-D-Glucose; D-Fructose 1,6-bisphosphate; Ethanol; 2-Phospho-D-glycerate; alpha-D-Glucose 6-phosphate; 2,3-Bisphospho-D-glycerate; beta-D-Glucose 6-phosphate; Salicin; 2-(alpha-Hydroxyethyl)thiamine diphosphate; Arbutin; Arbutin 6-phosphate; Salicin 6-phosphate; Enzyme N6-(lipoyl)lysine; Enzyme N6-(dihydrolipoyl)lysine; [Dihydrolipoyllysine-residue acetyltransferase] S-acetyldihydrolipoyllysine

## Modules complete in this genome
  Glycolysis, core module involving three-carbon compounds (M00002)
  Gluconeogenesis, oxaloacetate => fructose-6P (M00003)
  Glycolysis (Embden-Meyerhof pathway), glucose => pyruvate (M00001)
  Pyruvate oxidation, pyruvate => acetyl-CoA (M00307)

## Related pathways
  Citrate cycle (TCA cycle); Pentose phosphate pathway; Starch and sucrose metabolism; Pyruvate metabolism; Propanoate metabolism
